MapMan bin: RNA processing > RNA surveillance > mRNA deadenylation-dependent decay > XRN4-exoribonuclease cofactor (LARP1)
Species: Davidia involucrata
Database: MapMan bin assignment (PLAZA 5.0)
Identifier: 16.4.2.4
Parent bin: RNA processing > RNA surveillance > mRNA deadenylation-dependent decay

Genes assigned to this bin (2):
- Dinv10719
- Dinv24006
